One subsystem of Gut microbiome atlas model msp_0961, a genome-scale metabolic model of unclassified Clostridiales 2 (metagenomic species pangenome msp_0961): 4 reactions.
The model file names no subsystems; reactions are grouped by the subsystem or pathway that their identifiers have in BiGG, VMH, KEGG or MetaCyc, so a group may be only a fragment of its pathway.

1. Biotin:CoA ligase (AMP-forming), EC 6.2.1.11, 6.3.4.9, 6.3.4.10, 6.3.4.11, 6.3.4.15
   PPi + Biotinyl-5-AMP → ATP + H+ + BIOT  (cytosol)

2. 6-Carboxyhyxanoate:CoA ligase (AMP-forming), EC 6.2.1.14
   ATP + CoA + H+ + Pimelate → PPi + AMP + Pimeloyl-CoA  (cytosol)

3. 6-Carboxyhexanoyl-CoA:L-alanine C-carboxyhexanoyltransferase, EC 2.3.1.47
   L-Alanine + H+ + Pimeloyl-CoA → CoA + CO2 + 8-Amino-7-oxononanoate  (cytosol)

4. Biotinyl-5'-AMP:apo-[carboxylase] ligase (AMP-forming), EC 6.3.4.9, 6.3.4.10, 6.3.4.11, 6.3.4.15
   Biotinyl-5-AMP + Apo-[carboxylase] → AMP + Holo-[carboxylase]  (cytosol)

Subsystem: Biotin metabolism